EMBL GEMs Bacillus lonarensis 25nlg: Tyrosine, Tryptophan, and Phenylalanine Metabolism
Organism: Bacillus lonarensis 25nlg
10 reactions and 7 genes.
The model file names no subsystems; reactions are grouped by the subsystem or pathway that their identifiers have in BiGG, VMH, KEGG or MetaCyc, so a group may be only a fragment of its pathway.

- D-Erythrose 4-phosphate + H2O + Phosphoenolpyruvate -> 2-Dehydro-3-deoxy-D-arabino-heptonate 7-phosphate + Phosphate in the cytosol. 3-deoxy-D-arabino-heptulosonate 7-phosphate synthetase (EC 2.5.1.54), encoded by WP_090774287.1.
- 2-Dehydro-3-deoxy-D-arabino-heptonate 7-phosphate -> 3-Dehydroquinate + Phosphate in the cytosol. 3-dehydroquinate synthase (EC 4.2.3.4), encoded by WP_090775582.1.
- 3-Dehydroquinate -> 3-Dehydroshikimate + H2O in the cytosol. 3-dehydroquinate dehydratase, irreversible (EC 4.2.1.10), encoded by WP_090775560.1.
- 3-Dehydroshikimate + H+ + NADPH <-> NADP+ + Shikimate in the cytosol. Shikimate dehydrogenase (EC 1.1.1.282), encoded by WP_090775843.1.
- ATP + Shikimate -> ADP + H+ + Shikimate 5-phosphate in the cytosol. Shikimate kinase (EC 2.7.1.71), encoded by WP_090775390.1.
- Phosphoenolpyruvate + Shikimate 5-phosphate <-> 5-O-(1-Carboxyvinyl)-3-phosphoshikimate + Phosphate in the cytosol. 3-phosphoshikimate 1-carboxyvinyltransferase (EC 2.5.1.19), encoded by WP_090775583.1.
- 5-O-(1-Carboxyvinyl)-3-phosphoshikimate -> Chorismate + Phosphate in the cytosol. Chorismate synthase (EC 4.2.3.5), encoded by WP_090775581.1.
- Chorismate -> Prephenate in the cytosol. Chorismate mutase (EC 5.4.99.5), encoded by WP_090774287.1.
- H+ + Prephenate -> CO2 + H2O + Phenylpyruvate in the cytosol. Prephenate dehydratase (EC 4.2.1.91), no gene assigned.
- CoA + Phenylpyruvate + Ferredoxin (oxidized form 4:2) <-> CO2 + H+ + Phenylacetyl-CoA + Ferredoxin (reduced form 4:2) in the cytosol. Indolepyruvate ferredoxin oxidoreductase (phenylpyvurate), no gene assigned.